Pathway: Galactose metabolism - Acetilactobacillus jinshanensis
KEGG pathway lji00052
Organism: Acetilactobacillus jinshanensis (Prokaryotes > Bacteria > Bacilli > Acetilactobacillus)
Derived from the reference map by orthology, which does not show that the pathway is active here.
Class: Metabolism > Carbohydrate metabolism

Reactions:
UDP-alpha-D-galactose <=> UDP-glucose. UDP-glucose <=> UDP-alpha-D-galactose (R00291, EC 5.1.3.2). Catalysed by UDP-glucose 4-epimerase: galE (ELX58_00190), galE (ELX58_04240).
alpha-D-Glucose <=> alpha-D-Glucose 6-phosphate. ATP + alpha-D-Glucose <=> ADP + alpha-D-Glucose 6-phosphate (R01786, EC 2.7.1.2). Catalysed by glucokinase: ELX58_05780.
Sucrose => D-Glucose + D-Fructose. Sucrose + H2O <=> D-Fructose + D-Glucose (R00801, EC 3.2.1.26). Catalysed by beta-fructofuranosidase: ELX58_07650.
Raffinose => Melibiose. Raffinose + H2O <=> Melibiose + D-Fructose (R02410, EC 3.2.1.26). Catalysed by beta-fructofuranosidase: ELX58_07650.
Stachyose => D-Gal alpha 1->6D-Gal alpha 1->6D-Glucose. Stachyose + H2O <=> D-Gal alpha 1->6D-Gal alpha 1->6D-Glucose + D-Fructose (R03635, EC 3.2.1.26). Catalysed by beta-fructofuranosidase: ELX58_07650.
D-Glucose 1-phosphate <=> UDP-glucose. UTP + D-Glucose 1-phosphate <=> Diphosphate + UDP-glucose (R00289, EC 2.7.7.9). Catalysed by UTP--glucose-1-phosphate uridylyltransferase: galU (ELX58_06810).
D-Glucose 1-phosphate <=> alpha-D-Glucose 6-phosphate (R00959, EC 5.4.2.2). Catalysed by phosphoglucomutase: ELX58_00495.
